Target: Spsb3
Organism: Mus musculus (translated from human by orthology)
Identifier: Q571F5
Protein name: SPRY domain-containing SOCS box protein 3

Regulation collected from pathway and interaction resources:
1. Binding partners, no direction known: Enkd1 [HuRI, IntAct; PMID 25416956, 32296183]